Pectin degradation in Niallia circulans

Class: Glycan metabolism. Proteins placed by automatic annotation (unreviewed entries).

Sub-pathway: 2-dehydro-3-deoxy-D-gluconate from pectin
Step 1 of 5: pectinesterase (EC 3.1.1.11). Genes: ABW02_05275 (A0A0J1IP07)
  [(1->4)-alpha-D-galacturonosyl methyl ester](n) + n H2O = [(1->4)-alpha-D-galacturonosyl](n) + n methanol + n H(+) [RHEA:22380]
Step 4 of 5: 5-dehydro-4-deoxy-D-glucuronate isomerase (EC 5.3.1.17). Genes: kduI (ABW02_11560, A0A0J1IK16)
  5-dehydro-4-deoxy-D-glucuronate = 3-deoxy-D-glycero-2,5-hexodiulosonate [RHEA:23896]
